Ottowia pentelensis isolate #69 (MBG-DUTH)/RB3-7 (ELTE)

Carbohydrate-active enzymes of this genome, by CAZy family (locus or protein name [GenBank protein]).
Taxonomy ID: 511108
Lineage: cellular organisms; Bacteria; Pseudomonadati; Pseudomonadota; Betaproteobacteria; Burkholderiales; Comamonadaceae; Ottowia
Glycoside Hydrolases (GH) in 17 proteins; GlycosylTransferases (GT) in 22 proteins; Carbohydrate Esterases (CE) in 2 proteins; Carbohydrate-Binding Modules (CBM) in 4 proteins

GH3 (1): OPEN69S_02451 [CAM5789734.1]
GH23 (5): OPEN69S_03314 [CAM5793832.1]; OPEN69S_03138 [CAM5793106.1]; OPEN69S_02000 [CAM5787508.1]; OPEN69S_03488 [CAM5794340.1]; OPEN69S_01009 [CAM5782645.1]
GH23+CBM50+CBM50 (1): OPEN69S_01251 [CAM5783796.1]
GH24 (1): OPEN69S_03372 (RrrD) [CAM5794006.1]
GH79 (2): OPEN69S_02978 [CAM5792316.1]; OPEN69S_01682 [CAM5785933.1]
GH102 (2): OPEN69S_00212 [CAM5778672.1]; OPEN69S_02695 [CAM5790925.1]
GH103 (2): OPEN69S_01348 [CAM5784274.1]; OPEN69S_03321 [CAM5793853.1]
GH171 (1): OPEN69S_01498 [CAM5785023.1]
GHnc (2): OPEN69S_02921 [CAM5792035.1]; OPEN69S_02276 [CAM5788878.1]
GT2 (6): OPEN69S_00024 [CAM5777796.1]; OPEN69S_01076 [CAM5782960.1]; OPEN69S_03800 [CAM5795273.1]; OPEN69S_03675 [CAM5794901.1]; OPEN69S_00673 [CAM5780969.1]; OPEN69S_02498 [CAM5789964.1]
GT2+GTnc (1): OPEN69S_00693 [CAM5781069.1]
GT4 (2): OPEN69S_00433 [CAM5779771.1]; OPEN69S_00111 [CAM5778167.1]
GT19 (1): OPEN69S_02598 [CAM5790459.1]
GT28 (1): OPEN69S_00550 [CAM5780354.1]
GT30 (1): OPEN69S_01641 [CAM5785728.1]
GT51 (3): OPEN69S_03346 [CAM5793928.1]; OPEN69S_02167 [CAM5788338.1]; OPEN69S_03227 [CAM5793524.1]
GT83 (2): OPEN69S_00023 [CAM5777794.1]; OPEN69S_01381 (fragment) [CAM5784439.1]
GT104 (1): OPEN69S_01062 [CAM5782890.1]
GT119 (2): OPEN69S_03342 [CAM5793916.1]; OPEN69S_00549 [CAM5780349.1]
GT121 (1): OPEN69S_00434 [CAM5779776.1]
CE4 (1): OPEN69S_02053 [CAM5787768.1]
CE11 (1): OPEN69S_00556 [CAM5780384.1]
CBM50 (3): OPEN69S_00280 [CAM5779009.1]; OPEN69S_00660 [CAM5780904.1]; OPEN69S_01881 [CAM5786923.1]